Organism: Boechera stricta
Source: PlantRegMap
Method: promoter motif matches that lie in conserved elements or pass the FunTFBS conservation filter

Targets with a functional binding site (FunTFBS) (74):
Bostr.0556s0095, Bostr.0568s0283, Bostr.0568s0433, Bostr.0568s0526, Bostr.10064s0022, Bostr.10273s0075, Bostr.10273s0091, Bostr.10273s0231, Bostr.10273s0438, Bostr.11568s0006, Bostr.12659s0187, Bostr.12659s0338, Bostr.13129s0282, Bostr.13158s0032, Bostr.13175s0035, Bostr.13671s0136, Bostr.13671s0137, Bostr.13671s0418, Bostr.1460s0050, Bostr.15697s0168, Bostr.15774s0066, Bostr.18473s0150, Bostr.18473s0151, Bostr.18473s0183, Bostr.18473s0190,
Bostr.18473s0191, Bostr.18473s0281, Bostr.18473s0333, Bostr.18473s0334, Bostr.18473s0363, Bostr.18473s0386, Bostr.19424s0711, Bostr.19424s0872, Bostr.20055s0045, Bostr.20129s0119, Bostr.20129s0210, Bostr.20129s0354, Bostr.20505s0096, Bostr.20505s0116, Bostr.22157s0112, Bostr.22252s0010, Bostr.23794s0555, Bostr.25219s0031, Bostr.25219s0397, Bostr.25375s0029, Bostr.25993s0494, Bostr.26833s0254, Bostr.26833s0514, Bostr.26959s0187, Bostr.27895s0029,
Bostr.27895s0147, Bostr.27895s0162, Bostr.27991s0100, Bostr.27991s0164, Bostr.28625s0315, Bostr.2902s0048, Bostr.29827s0211, Bostr.2983s0112, Bostr.3640s0122, Bostr.5022s0084, Bostr.5022s0133, Bostr.7128s0218, Bostr.7128s0219, Bostr.7128s0275, Bostr.7128s0634, Bostr.7128s0635, Bostr.7305s0050, Bostr.7365s0072, Bostr.7867s0222, Bostr.7867s0232, Bostr.7867s0549, Bostr.7867s1158, Bostr.7867s1170, Bostr.7867s1249

Targets with a motif in a conserved element (175):
Bostr.25219s0497 Bostr.20129s0334 Bostr.26833s0835 Bostr.29827s0227 Bostr.26959s0207 Bostr.26527s0223 Bostr.19424s0422 Bostr.8819s0121 Bostr.23794s0656 Bostr.12659s0210 Bostr.26527s0125 Bostr.1460s0087 Bostr.25219s0323 Bostr.19424s0996 Bostr.13175s0092 Bostr.20129s0215 Bostr.7200s0054 Bostr.11793s0023 Bostr.5022s0143 Bostr.10199s0159 Bostr.26527s0270 Bostr.30275s0209 Bostr.8819s0099 Bostr.11793s0022 Bostr.11793s0043
Bostr.23794s0039 Bostr.2983s0085 Bostr.12659s0157 Bostr.10273s0023 Bostr.19424s0956 Bostr.26959s0104 Bostr.26092s0002 Bostr.3288s0122 Bostr.2570s0131 Bostr.2983s0193 Bostr.8819s0056 Bostr.9638s0032 Bostr.0568s0452 Bostr.3148s0117 Bostr.10040s0088 Bostr.7128s0152 Bostr.0556s0426 Bostr.19424s0563 Bostr.0556s0588 Bostr.7867s0294 Bostr.2902s0042 Bostr.14419s0033 Bostr.19424s0773 Bostr.2902s0269 Bostr.26833s0304
Bostr.7867s0042 Bostr.26833s0677 Bostr.13158s0163 Bostr.19046s0017 Bostr.0556s0234 Bostr.5022s0053 Bostr.19424s0372 Bostr.2392s0043 Bostr.25463s0064 Bostr.11568s0052 Bostr.11568s0017 Bostr.22252s0070 Bostr.24513s0199 Bostr.26527s0381 Bostr.19424s0592 Bostr.29223s0014 Bostr.25849s0017 Bostr.13208s0042 Bostr.20903s0102 Bostr.28625s0054 Bostr.19424s0637 Bostr.6251s0157 Bostr.25219s0312 Bostr.26833s0165 Bostr.6251s0076
Bostr.22252s0219 Bostr.11793s0066 Bostr.7867s0686 Bostr.26959s0355 Bostr.18351s0286 Bostr.20903s0069 Bostr.22252s0187 Bostr.26675s0409 Bostr.18473s0179 Bostr.28625s0022 Bostr.13671s0392 Bostr.4824s0026 Bostr.25542s0099 Bostr.20055s0104 Bostr.30275s0151 Bostr.18351s0376 Bostr.21942s0014 Bostr.19424s1161 Bostr.7128s0455 Bostr.18473s0266 Bostr.3288s0047 Bostr.2902s0297 Bostr.28625s0095 Bostr.7867s1196 Bostr.18473s0089
Bostr.23794s0112 Bostr.20129s0031 Bostr.3148s0076 Bostr.25542s0106 Bostr.25219s0267 Bostr.0568s0398 Bostr.26833s0710 Bostr.7867s0533 Bostr.25219s0491 Bostr.15774s0059 Bostr.29827s0215 Bostr.7903s0043 Bostr.26833s0571 Bostr.0556s0695 Bostr.0556s0675 Bostr.13671s0014 Bostr.26833s0542 Bostr.22252s0032 Bostr.20129s0383 Bostr.29827s0266 Bostr.7867s1568 Bostr.6864s0243 Bostr.28625s0163 Bostr.12587s0004 Bostr.5022s0043
Bostr.3148s0212 Bostr.12659s0318 Bostr.3148s0264 Bostr.8819s0145 Bostr.3751s0046 Bostr.13158s0279 Bostr.2902s0222 Bostr.30275s0357 Bostr.26675s0316 Bostr.2618s0033 Bostr.7903s0106 Bostr.2902s0233 Bostr.26527s0105 Bostr.25570s0008 Bostr.27991s0094 Bostr.25542s0140 Bostr.18473s0062 Bostr.28625s0191 Bostr.13129s0062 Bostr.13158s0263 Bostr.19046s0084 Bostr.26613s0005 Bostr.25993s0534 Bostr.19424s0240 Bostr.7867s0066
Bostr.13158s0103 Bostr.25463s0095 Bostr.26959s0399 Bostr.26833s0583 Bostr.25993s0489 Bostr.8819s0098 Bostr.12659s0387 Bostr.25219s0212 Bostr.7867s0475 Bostr.13129s0236 Bostr.29223s0194 Bostr.9638s0033 Bostr.3640s0026 Bostr.19424s0737 Bostr.23794s0655 Bostr.19424s0156 Bostr.13158s0002 Bostr.7867s0155 Bostr.29827s0234 Bostr.7867s1102 Bostr.7128s0620 Bostr.17584s0017 Bostr.30275s0144 Bostr.26833s0010 Bostr.25375s0017

Regulon: Bostr.6758s0078 targets
